Pathway: Nucleotide excision repair - Thiomicrorhabdus xiamenensis
KEGG pathway txa03420
Organism: Thiomicrorhabdus xiamenensis (Prokaryotes > Bacteria > other Gammaproteobacteria > Thiomicrorhabdus)
The steps and any description are KEGG's general ones. This genome's genes are matched to them by orthology.
Class: Genetic Information Processing > Replication and repair

## Genes
mfd (HQN79_06620): transcription-repair coupling factor [K03723; EC 5.6.2.4]
uvrA (HQN79_02135): excinuclease ABC subunit UvrA [K03701]
uvrB (HQN79_09675): excinuclease ABC subunit UvrB [K03702]
uvrC (HQN79_06580): excinuclease ABC subunit UvrC [K03703]
uvrD (HQN79_11155): DNA helicase II [K03657; EC 5.6.2.4]
polA (HQN79_00105): DNA polymerase I [K02335; EC 2.7.7.7]
ligA (HQN79_06090): NAD-dependent DNA ligase LigA [K01972; EC 6.5.1.2]
